AGORA2 Peptostreptococcus anaerobius 653 L: genome-scale metabolic model of Peptostreptococcus anaerobius 653 L (version 2.01)
AGORA2 reconstructs the metabolism of human-associated microbes: drafts from KBase/ModelSEED refined with the DEMETER pipeline (Heinken et al. 2023, PMID 36658342).

The model has 1282 reactions, 1276 metabolites and 827 genes. Metabolites by compartment: cytoplasm 1140, extracellular 136.
Reactions are grouped by the subsystem they have in other AGORA2 strains.

Subsystems (reactions, genes):
- Glycerophospholipid metabolism: 167, 26
- Exchange/demand reaction: 151, 107
- Transport, extracellular: 140, 86
- Fatty acid synthesis: 90, 6
- Cell wall biosynthesis: 63, 27
- Nucleotide interconversion: 48, 24
- Glycolysis/gluconeogenesis: 32, 26
- Vitamin B12 metabolism: 29, 22
- Folate metabolism: 28, 19
- Xenobiotics metabolism: 25, 13
- Pyruvate metabolism: 20, 18
- Pyrimidine synthesis: 20, 14
- Peptide metabolism: 18, 4
- Aminosugar metabolism: 17, 16
- NAD metabolism: 17, 15
- Pyrimidine catabolism: 15, 11
- Terpenoid backbone biosynthesis: 15, 9
- Pentose phosphate pathway: 15, 15
- Arginine and proline metabolism: 13, 22
- Purine catabolism: 13, 10
- Valine, leucine, and isoleucine metabolism: 13, 4
- Citric acid cycle: 13, 10
- Thiamine metabolism: 12, 21
- Ubiquinone and other terpenoid-quinone biosynthesis: 12, 0
- Flavonoid, isoflavonoid, and polyphenol metabolism: 12, 5
- Glycine, serine, alanine, and threonine metabolism: 12, 12
- Phenylalanine metabolism: 12, 14
- Starch and sucrose metabolism: 12, 4
- CoA synthesis: 11, 11
- Purine synthesis: 11, 9
- Lysine metabolism: 10, 10
- Butanoate metabolism: 10, 8
- Vitamin B2 metabolism: 10, 9
- Vitamin B6 metabolism: 9, 10
- Glutamate metabolism: 9, 9
- Miscellaneous: 9, 6
- Methionine and cysteine metabolism: 8, 8
- Fructose and mannose metabolism: 8, 7
- Alanine and aspartate metabolism: 7, 10
- Respiration: 7, 12
- Beta-alanine metabolism: 6, 5
- Tyrosine metabolism: 6, 12
- Propanoate metabolism: 6, 5
- Glyoxylate and dicarboxylate metabolism: 6, 7
- Galactose metabolism: 6, 6
- Pentose and glucuronate interconversions: 6, 8
- Sulfur metabolism: 5, 9
- Drug metabolism: 4, 2
- Fatty acid oxidation: 4, 5
- Nucleotide salvage pathway: 4, 4
- Heme synthesis: 4, 4
- Cholesterol metabolism: 4, 3
- O-glycan degradation: 4, 1
- Vitamin A metabolism: 4, 4
- Zeatin biosynthesis: 3, 2
- Tryptophan metabolism: 3, 1
- Glutathione metabolism: 3, 7
- N-glycan degradation: 3, 2
- Bile acid metabolism: 3, 32
- Squalene and cholesterol synthesis: 3, 3
- Urea cycle: 3, 3
- Chlorocyclohexane and chlorobenzene degradation: 2, 1
- Aminobenzoate degradation: 2, 2
- Plant polysaccharide degradation: 2, 2
- Tropane, piperidine and pyridine alkaloid biosynthesis: 2, 1
- Biotin metabolism: 2, 4
- Atrazine degradation: 2, 1
- Benzoate degradation: 2, 2
- Nucleotide sugar metabolism: 2, 2
- Inositol phosphate metabolism: 2, 2
- Methane metabolism: 2, 1
- Histidine metabolism: 2, 2
- Xylene degradation: 2, 1
- Taurine and hypotaurine metabolism: 2, 2
- Histone phosphorylation: 2, 2
- Others: 2, 3
- Steroid metabolism: 1, 1
- C5-branched dibasic acid metabolism: 1, 1
- Toluene degradation: 1, 1
- Nicotine degradation: 1, 1
- tRNA Charging: 1, 1
- Tetrahydrobiopterin metabolism: 1, 1
- Nitrogen metabolism: 1, 1
- Geraniol degradation: 1, 1
- Lipopolysaccharide biosynthesis: 1, 1
- Ascorbate and aldarate metabolism: 1, 1
- Oxalate metabolism: 1, 1
- Cyanoamino acid metabolism: 1, 1
- Oxidative phosphorylation: 1, 1
- Selenoamino acid metabolism: 1, 2
- Naphthalene degradation: 1, 1
- ROS detoxification: 1, 1
- Unassigned: 1, 1
- Bile acid synthesis: 1, 2
- Reactions with no subsystem: 1, 0